# Redox homeostasis > enzymatic reactive oxygen scavenging > glutathione peroxidase

Organism: Setaria viridis
Source: MapMan bin assignment (PLAZA 5.0)

Genes assigned to this bin (7):
LOC117834752 LOC117839298 LOC117847054 LOC117853171 LOC117860133 LOC117863573 LOC117865800

Identifier: 10.2.3
Parent bin: Redox homeostasis > enzymatic reactive oxygen scavenging
